# Glyoxylate and dicarboxylate metabolism - Telopea speciosissima (New South Wales waratah)
KEGG pathway tss00630
Organism: Telopea speciosissima (New South Wales waratah) (Eukaryotes > Plants > Eudicots > Protea family)
Projected from a reference pathway through KEGG orthologs, so not all of it need apply to this organism.
Class: Metabolism > Carbohydrate metabolism

[Photorespiration (module M00532, complete in this genome)]
1. D-Ribulose 1,5-bisphosphate => 2-Phosphoglycolate + 3-Phospho-D-glycerate. D-Ribulose 1,5-bisphosphate + Oxygen <=> 3-Phospho-D-glycerate + 2-Phosphoglycolate (R03140, EC 4.1.1.39). Catalysed by ribulose-bisphosphate carboxylase large chain: 122647532, 122647688; ribulose-bisphosphate carboxylase small chain: 122664244, 122669713, 122671617.
2. 2-Phosphoglycolate => Glycolate. 2-Phosphoglycolate + H2O <=> Glycolate + Orthophosphate (R01334, EC 3.1.3.18). Catalysed by phosphoglycolate phosphatase: 122639420, 122641035, 122671485.
3. Glycolate + Oxygen <=> Glyoxylate + Hydrogen peroxide (R00475, EC 1.1.3.15). Catalysed by (S)-2-hydroxy-acid oxidase: 122639774, 122639776, 122644229, 122653184.
4. Hydrogen peroxide => Oxygen. 2 Hydrogen peroxide <=> Oxygen + 2 H2O (R00009, EC 1.11.1.6). Catalysed by catalase: 122657329, 122657330.
5. From the product of step 3: Glyoxylate + L-Glutamate => 2-Oxoglutarate + Glycine. Glycine + 2-Oxoglutarate <=> Glyoxylate + L-Glutamate (R00372, EC 2.6.1.4, 2.6.1.44). Catalysed by alanine-glyoxylate transaminase / (R)-3-amino-2-methylpropionate-pyruvate transaminase: 122648973, 122667629, 122672710; alanine-glyoxylate transaminase / serine-glyoxylate transaminase / serine-pyruvate transaminase: 122641644, 122642177; glutamate--glyoxylate aminotransferase: 122672852.
Alternative to step 5: Glyoxylate => Glycine. L-Alanine + Glyoxylate <=> Pyruvate + Glycine (R00369, EC 2.6.1.44). Catalysed by alanine-glyoxylate transaminase / (R)-3-amino-2-methylpropionate-pyruvate transaminase: 122648973, 122667629, 122672710; alanine-glyoxylate transaminase / serine-glyoxylate transaminase / serine-pyruvate transaminase: 122641644, 122642177; glutamate--glyoxylate aminotransferase: 122672852.
6. Glycine => L-Serine. 5,10-Methylenetetrahydrofolate + Glycine + H2O <=> Tetrahydrofolate + L-Serine (R00945, EC 2.1.2.1). Catalysed by glycine hydroxymethyltransferase: 122654793, 122656338, 122657951, 122658461, 122660800, 122661680, 122667794, 122672690.
7. L-Serine + Glyoxylate <=> Hydroxypyruvate + Glycine (R00588, EC 2.6.1.45). Catalysed by alanine-glyoxylate transaminase / serine-glyoxylate transaminase / serine-pyruvate transaminase: 122641644, 122642177.
8. Hydroxypyruvate => D-Glycerate. D-Glycerate + NAD+ <=> Hydroxypyruvate + NADH + H+ (R01388, EC 1.1.1.29, 1.1.1.81). Catalysed by glycerate dehydrogenase: 122659690, 122661063; glyoxylate/hydroxypyruvate reductase: 122664450, 122664451, 122664452, 122664453, 122664456, 122666014, 122666015. Alternatively: D-Glycerate + NADP+ <=> Hydroxypyruvate + NADPH + H+ (R01392, EC 1.1.1.79, 1.1.1.81). Catalysed by glyoxylate/hydroxypyruvate reductase: 122664450, 122664451, 122664452, 122664453, 122664456, 122666014, 122666015; glyoxylate/succinic semialdehyde reductase: 122656468, 122656565.
9. D-Glycerate => 3-Phospho-D-glycerate. ATP + D-Glycerate <=> ADP + 3-Phospho-D-glycerate (R01514, EC 2.7.1.31). Catalysed by D-glycerate 3-kinase: 122651563.
10. From the product of step 7: Glycine => Ammonia. Glycine + Tetrahydrofolate + NAD+ <=> 5,10-Methylenetetrahydrofolate + Ammonia + CO2 + NADH + H+ (R01221, EC 1.4.1.27). Catalysed by glycine cleavage system P protein (glycine dehydrogenase): 122654549, 122669848; dihydrolipoyl dehydrogenase: 122654392, 122659909, 122667729, 122669049; glycine cleavage system T protein (aminomethyltransferase): 122639778, 122642020, 122645858; glycine cleavage system H protein: 122640066, 122650369, 122651385, 122664986.

[Glyoxylate cycle (module M00012, complete in this genome)]
1. Acetyl-CoA + Oxaloacetate <=> Citrate. Citrate + CoA <=> Acetyl-CoA + H2O + Oxaloacetate (R00351, EC 2.3.3.1). Catalysed by citrate synthase: 122642972, 122651871.
2. Citrate <=> cis-Aconitate. Citrate <=> cis-Aconitate + H2O (R01325, EC 4.2.1.3). Catalysed by aconitate hydratase: 122639836, 122641813, 122661448.
3. cis-Aconitate <=> Isocitrate. Isocitrate <=> cis-Aconitate + H2O (R01900, EC 4.2.1.3). Catalysed by aconitate hydratase: 122639836, 122641813, 122661448.
4. Isocitrate => Glyoxylate. Isocitrate <=> Succinate + Glyoxylate (R00479, EC 4.1.3.1). Catalysed by isocitrate/methylisocitrate lyase: 122653993.
5. Acetyl-CoA + Glyoxylate <=> (S)-Malate. (S)-Malate + CoA <=> Acetyl-CoA + H2O + Glyoxylate (R00472, EC 2.3.3.9). Catalysed by malate synthase: 122653594.
6. (S)-Malate <=> Oxaloacetate. (S)-Malate + NAD+ <=> Oxaloacetate + NADH + H+ (R00342, EC 1.1.1.37). Catalysed by malate dehydrogenase: 122642032, 122659290, 122663721; malate dehydrogenase: 122640805, 122651838, 122657580, 122662027, 122667545.

[Further reactions]
Acetyl-CoA => Acetoacetyl-CoA. 2 Acetyl-CoA <=> CoA + Acetoacetyl-CoA (R00238, EC 2.3.1.9). Catalysed by acetyl-CoA C-acetyltransferase: 122656083, 122659854.
Formate <=> CO2. Formate + NAD+ <=> H+ + CO2 + NADH (R00519, EC 1.17.1.9). Catalysed by formate dehydrogenase: 122654140, 122654141, 122657066, 122670931, 122670932.
Oxalate => Oxalyl-CoA. ATP + Oxalate + CoA <=> AMP + Diphosphate + Oxalyl-CoA (R01558, EC 6.2.1.8). Catalysed by oxalate---CoA ligase: 122663849, 122670261.
Glycolate <=> Glyoxylate. Glycolate + NADP+ <=> Glyoxylate + NADPH + H+ (R00465, EC 1.1.1.79). Catalysed by glyoxylate/hydroxypyruvate reductase: 122664450, 122664451, 122664452, 122664453, 122664456, 122666014, 122666015; glyoxylate/succinic semialdehyde reductase: 122656468, 122656565.
Glycolate <=> Glyoxylate. Glycolate + NAD+ <=> Glyoxylate + NADH + H+ (R00717, EC 1.1.1.29). Catalysed by glycerate dehydrogenase: 122659690, 122661063.
L-Glutamate => L-Glutamine. ATP + L-Glutamate + Ammonia <=> ADP + Orthophosphate + L-Glutamine (R00253, EC 6.3.1.2). Catalysed by glutamine synthetase: 122645865, 122655634, 122664858, 122667196.
L-Glutamine + 2-Oxoglutarate => L-Glutamate. 2 L-Glutamate + 2 Oxidized ferredoxin <=> L-Glutamine + 2-Oxoglutarate + 2 Reduced ferredoxin + 2 H+ (R00021, EC 1.4.7.1). Catalysed by glutamate synthase (ferredoxin): 122668165.
Acetate => Acetyl-CoA. ATP + Acetate + CoA <=> AMP + Diphosphate + Acetyl-CoA (R00235, EC 6.2.1.1). Catalysed by acetyl-CoA synthetase: 122654802; acetate/butyrate---CoA ligase: 122669143.
N-Formylderivatives => Formate. Formamide + H2O <=> Formate + Ammonia (R00524, EC 3.5.1.49). Catalysed by formamidase: 122645564, 122649698, 122650182, 122650183, 122664187, 122664188.
N-Formylderivatives => Formate. 10-Formyltetrahydrofolate + H2O <=> Formate + Tetrahydrofolate (R00944, EC 3.5.1.10). Catalysed by formyltetrahydrofolate deformylase: 122648929, 122665204.

[Compounds on the reference map, across all species]
Oxygen; CO2; Ammonia; Pyruvate; Acetyl-CoA; L-Glutamate; 2-Oxoglutarate; Hydrogen peroxide; Acetate; Oxaloacetate; Glycine; Succinate; Glyoxylate; L-Aspartate; Formate; L-Glutamine; L-Serine; Succinyl-CoA; Propanoyl-CoA; Glycerone phosphate; Butanoyl-CoA; (S)-Malate; Citrate; Glycolate; Hydroxypyruvate; 3-Phospho-D-glycerate; Oxalate; D-Glycerate; Glycolaldehyde; Isocitrate; Oxalyl-CoA; Acetoacetyl-CoA; cis-Aconitate; meso-Tartaric acid; 2-Phospho-D-glycerate; (S)-Methylmalonyl-CoA; Formyl-CoA; Crotonoyl-CoA; Pentanoyl-CoA; (R,R)-Tartaric acid; Dihydroxyfumarate; 2-Phosphoglycolate; 4-Hydroxy-2-oxoglutarate; 2-Hydroxy-3-oxopropanoate; D-Ribulose 1,5-bisphosphate; (R)-Methylmalonyl-CoA; Ethylene glycol; Mesaconate; 3-Ethylmalate; 3-Oxalomalate; 3-Propylmalate; Formyl phosphate; 2-Hydroxy-3-oxoadipate; 2-Hydroxy-3-oxosuccinate; trans-2,3-Epoxysuccinate; (R)-3-Hydroxybutanoyl-CoA; L-threo-3-Methylaspartate; L-Malyl-CoA; Iminoaspartate; L-erythro-3-Methylmalyl-CoA; 2-Methylfumaryl-CoA; N-Formylderivatives; (2S)-Ethylmalonyl-CoA; (2S)-Methylsuccinyl-CoA; D-erythro-3-Hydroxyaspartate; (2R)-Ethylmalonyl-CoA; D-Ribulose 1-phosphate

[Modules complete in this genome]
Glyoxylate cycle (M00012)
Glycine cleavage system (M00621)
Photorespiration (M00532)

[Related pathways]
Glycolysis / Gluconeogenesis; Citrate cycle (TCA cycle); Pentose phosphate pathway; Ascorbate and aldarate metabolism; Fatty acid degradation; Purine metabolism; Alanine, aspartate and glutamate metabolism; Glycine, serine and threonine metabolism; Cysteine and methionine metabolism; Pyruvate metabolism; Carbon fixation by Calvin cycle; Vitamin B6 metabolism; Nitrogen metabolism
